Pathway: Quorum sensing - Desemzia incerta
KEGG pathway dinc02024
Organism: Desemzia incerta (Prokaryotes > Bacteria > Bacilli > Desemzia)
Derived from the reference map by orthology, which does not show that the pathway is active here.
Class: Cellular Processes > Cellular community - prokaryotes

Quorum sensing (QS) is a regulatory system that allows bacteria to share information about cell density and adjust gene expression accordingly. All QS bacteria produce and release chemical signal molecules called autoinducers (AIs) that increase in concentration as a function of cell density. The most commonly studied AIs belong to one of the following three categories: acylated homoserine lactones, also referred to as AI-1, used by Gram-negative bacteria; peptide signals, used by Gram-positive bacteria; and AI-2, used by both Gram-negative and Gram-positive bacteria. QS can be divided into at least 4 steps: production of AIs by the bacterial cell; release of AIs, either actively or passively, into the surrounding environment; recognition of AIs by specific receptors; and leading to changes in gene regulation once they exceed a threshold concentration. The processes controlled by QS include virulence, competence, conjugation, antibiotic production, motility, sporulation, and biofilm formation.

[Genes]
- QNK01_00055: ABC transporter substrate-binding protein [K01999]
- QNK01_00050: branched-chain amino acid ABC transporter permease [K01997]
- QNK01_00045: branched-chain amino acid ABC transporter permease [K01998]
- QNK01_00040: ABC transporter ATP-binding protein [K01995]
- QNK01_00035: ABC transporter ATP-binding protein [K01996]
- QNK01_01725: peptide ABC transporter substrate-binding protein [K15580]
- QNK01_03980: peptide ABC transporter substrate-binding protein [K15580]
- QNK01_07640: peptide ABC transporter substrate-binding protein [K15580]
- QNK01_01720: ABC transporter permease [K15581]
- QNK01_03970: ABC transporter permease [K15581]
- QNK01_01715: ABC transporter permease [K15582]
- QNK01_03965: ABC transporter permease [K15582]
- QNK01_01710: ABC transporter ATP-binding protein [K15583]
- QNK01_03960: ABC transporter ATP-binding protein [K15583]
- QNK01_01705: ATP-binding cassette domain-containing protein [K10823]
- QNK01_03955: ATP-binding cassette domain-containing protein [K10823]
- QNK01_08755: oligopeptide ABC transporter substrate-binding protein [K02035]
- QNK01_08745: ABC transporter permease [K02033]
- QNK01_08750: ABC transporter permease [K02034]
- QNK01_08735: ABC transporter ATP-binding protein [K02031]
- QNK01_08740: ATP-binding cassette domain-containing protein [K02032]
- yidC (QNK01_03615): membrane protein insertase YidC [K03217]
- yidC (QNK01_07310): membrane protein insertase YidC [K03217]
- secE (QNK01_03185): preprotein translocase subunit SecE [K03073]
- secG (QNK01_06190): preprotein translocase subunit SecG [K03075]
- secY (QNK01_02975): preprotein translocase subunit SecY [K03076]
- yajC (QNK01_07440): preprotein translocase subunit YajC [K03210]
- secA (QNK01_05905): preprotein translocase subunit SecA [K03070; EC 7.4.2.8]
- ftsY (QNK01_08775): signal recognition particle-docking protein FtsY [K03110]
- ffh (QNK01_08790): signal recognition particle protein [K03106; EC 3.6.5.4]
